Protein neddylation in Ixodes ricinus

Class: Protein modification. Proteins placed by automatic annotation (unreviewed entries).

Other members. Genes: A0A0K8RGJ3, A0A0K8RQM5, A0A131XSV5, A0A131XYC4
